XMP biosynthesis via de novo pathway in Ignavibacterium album JCM 16511

Class: Purine metabolism. Proteins placed by automatic annotation (unreviewed entries).

Sub-pathway: XMP from IMP
Step 1 of 1: IMP dehydrogenase (EC 1.1.1.205). Genes: guaB (IALB_1778, I0AKH8)
  IMP + NAD(+) + H2O = XMP + NADH + H(+) [RHEA:11708]
